# beta-Lactam resistance - Alteromonas naphthalenivorans
KEGG pathway alt01501
Organism: Alteromonas naphthalenivorans (Prokaryotes > Bacteria > other Gammaproteobacteria > Alteromonas)
Genes are placed on KEGG's reference pathway by orthology. The organism may not use every step.
Class: Human Diseases > Drug resistance: antimicrobial

The beta-lactam antibiotics are the most widely used group of antibiotics, which exert their effect by interfering with the structural crosslinking of peptidoglycans in bacterial cell walls. Over the past decades, a rapid increase in the number of beta-lactam-resistant clinical isolates is observed. Bacterial resistance to beta-lactam antibiotics can be achieved by any of the following strategies: producing inactivating enzymes called beta-lactamases, altering the beta-lactam targets of penicillin-binding proteins (PBPs), reducing transport of beta-lactams into the periplasmic space via changes in porins, and using the mechanisms for exclusion of beta-lactams by way of efflux pumps. Resistance may result from intrinsic properties of organisms, through gene mutations, and through plasmid- and transposon-specified genes.

Interactions and regulation (reference wiring, genes placed by orthology):
* Key: -> activation, -| inhibition, => induced expression, =| repressed expression, --- binding, -+- dissociation, ..> indirect effect, -/- lost interaction, ... state change.
* ambt_10425 [nagZ]/ambt_15775 [nagZ] -| ambt_02985 [blaI] (indirect effect)
* ambt_20570 [ampC] -| beta-Lactam antibiotics
* beta-Lactam antibiotics -| ambt_16145 [mrcA]; ambt_09545 [mrdA]; ambt_02175 [ftsI]; the complex of ambt_03280 [acrB]/ambt_18185 [acrB]/ambt_15035 [acrB] + ambt_18190 [acrA] group (ambt_18190 [acrA], ambt_03275 [acrA], ambt_15040 [acrA], ambt_09230 [acrA]) + ambt_15315 [tolC]/ambt_03285 [oprM]/ambt_15455 [oprM]
* beta-Lactam antibiotics -> ambt_15370 [ampG] (indirect effect)
* beta-Lactam antibiotics -> ambt_02980 [blaR1]
* ambt_02980 [blaR1] -| ambt_02985 [blaI]
* ambt_15370 [ampG] -> ambt_10425 [nagZ]/ambt_15775 [nagZ] (indirect effect)

Genes:
* ambt_15370: putative muropeptide transport protein [K08218]
* ambt_10425: beta-hexosaminidase [K01207; EC 3.2.1.52]
* ambt_15775: Beta-hexosaminidase A [K01207; EC 3.2.1.52]
* ambt_20570: beta-lactamase [K01467; EC 3.5.2.6]
* ambt_02980: TonB-like protein [K02172]
* ambt_02985: BlaI family transcriptional regulator [K02171]
* ambt_18190: acriflavine resistance protein a [K03585]
* ambt_03275: RND family efflux transporter MFP subunit [K03585]
* ambt_15040: HlyD family secretion protein [K03585]
* ambt_09230: HlyD family secretion protein [K03585]
* ambt_03280: hydrophobe/amphiphile efflux-1 (HAE1) family protein [K18138]
* ambt_18185: acriflavine resistance protein B [K18138]
* ambt_15035: RND family efflux transporter [K18138]
* ambt_03285: RND efflux system outer membrane lipoprotein [K18139]
* ambt_15455: RND efflux system outer membrane lipoprotein [K18139]
* ambt_15315: outer membrane channel protein [K12340]
* ambt_16145: bifunctional murein transglycosylase/transpeptidase [K05366; EC 2.4.99.28, 3.4.16.4]
* ambt_09545: cell elongation-specific transpeptidase [K05515; EC 3.4.16.4]
* ambt_02175: peptidoglycan synthetase FtsI [K03587; EC 3.4.16.4]
